Organism: Aeromonas molluscorum 848. Proteins placed by automatic annotation (unreviewed entries).

Sub-pathway: FAD from FMN
Step 1 of 1: FAD synthase (EC 2.7.7.2); riboflavin kinase (EC 2.7.1.26). Genes: G113_01914 (R1HEA2)
  FMN + ATP + H(+) = FAD + diphosphate [RHEA:17237]
  riboflavin + ATP = FMN + ADP + H(+) [RHEA:14357]

Pathway: FAD biosynthesis (cofactor biosynthesis) in Aeromonas molluscorum 848.
